A KEGG organism pathway
Organism: Paenimyroides aestuarii (Prokaryotes > Bacteria > Bacteroidota > Paenimyroides)
Derived from the reference map by orthology, which does not show that the pathway is active here.

[Reactions]
* UDP-glucose <=> UDP-glucuronate. UDP-glucose + H2O + 2 NAD+ <=> UDP-glucuronate + 2 NADH + 2 H+ (R00286, EC 1.1.1.22). Catalysed by UDPglucose 6-dehydrogenase: NPX36_00660.
* D-Ribulose 5-phosphate <=> D-Xylulose 5-phosphate (R01529, EC 5.1.3.1). Catalysed by ribulose-phosphate 3-epimerase: rpe (NPX36_07035).

This pathway is Pentose and glucuronate interconversions - Paenimyroides aestuarii.
KEGG pathway paae00040
Class: Metabolism > Carbohydrate metabolism
